Oxidative phosphorylation in Podospora anserina S mat+

Class: Energy metabolism. Proteins placed by automatic annotation (unreviewed entries).

Other members. Genes: B2ADD0, B2B030, B2B7L7
